# Lipopolysaccharide biosynthesis - Legionella lytica
KEGG pathway lly00540
Organism: Legionella lytica (Prokaryotes > Bacteria > other Gammaproteobacteria > Legionella)
Genes are placed on KEGG's reference pathway by orthology. The organism may not use every step.
Class: Metabolism > Glycan biosynthesis and metabolism

Lipopolysaccharide (LPS) is the major component of the outer membrane of Gram-negative bacteria consisting of three domains: a hydrophobic anchor called lipid A, a non-repeating core oligosaccharide (OS) and a repetitive glycan polymer called O-antigen or O-polysaccharide (O-PS). The enzymes for the biosynthesis of lipid A are well conserved among Gram-negative bacterial species. The core OS connecting lipid A with O-antigen is divided into inner and outer parts. Five core types, K-12 and R1-R4, are identified in Escherichia coli, with the common inner part composed of Kdo (ketodeoxyoctulosonic acid) and Hep (heptose) residues and the outer part made of various sugar residues. O-antigen is the most variable part used for serotyping of pathogenic Escherichia coli, where about 170 types are known. All three domains are involved in toxicity, pathogenicity, antimicrobial resistance and other activities.

KDO2-lipid A biosynthesis, Raetz pathway, LpxL-LpxM type (module M00060, partly present)
(1) UDP-N-acetyl-alpha-D-glucosamine => UDP-3-O-(3-hydroxytetradecanoyl)-N-acetylglucosamine. (3R)-3-Hydroxytetradecanoyl-[acyl-carrier protein] + UDP-N-acetyl-alpha-D-glucosamine <=> Acyl-carrier protein + UDP-3-O-(3-hydroxytetradecanoyl)-N-acetylglucosamine (R04567, EC 2.3.1.129). Catalysed by UDP-N-acetylglucosamine acyltransferase: lpxA (J2N86_02560).
(2) UDP-3-O-(3-hydroxytetradecanoyl)-N-acetylglucosamine => UDP-3-O-(3-hydroxytetradecanoyl)-D-glucosamine. UDP-3-O-(3-hydroxytetradecanoyl)-N-acetylglucosamine + H2O <=> UDP-3-O-(3-hydroxytetradecanoyl)-D-glucosamine + Acetate (R04587, EC 3.5.1.108). Catalysed by UDP-3-O-[3-hydroxymyristoyl] N-acetylglucosamine deacetylase: J2N86_02215.
(3) UDP-3-O-(3-hydroxytetradecanoyl)-D-glucosamine => UDP-2,3-bis(3-hydroxytetradecanoyl)glucosamine. UDP-3-O-(3-hydroxytetradecanoyl)-D-glucosamine + (3R)-3-Hydroxytetradecanoyl-[acyl-carrier protein] <=> UDP-2,3-bis(3-hydroxytetradecanoyl)glucosamine + Acyl-carrier protein (R04550, EC 2.3.1.191). Catalysed by UDP-3-O-[3-hydroxymyristoyl] glucosamine N-acyltransferase: lpxD (J2N86_02550), lpxD (J2N86_13010).
(4) UDP-2,3-bis(3-hydroxytetradecanoyl)glucosamine => Lipid X. UDP-2,3-bis(3-hydroxytetradecanoyl)glucosamine + H2O <=> UMP + Lipid X (R04549, EC 3.6.1.54). Catalysed by UDP-2,3-diacylglucosamine hydrolase: J2N86_07875.
(5) UDP-2,3-bis(3-hydroxytetradecanoyl)glucosamine + Lipid X => Lipid A disaccharide. UDP-2,3-bis(3-hydroxytetradecanoyl)glucosamine + Lipid X <=> UDP + Lipid A disaccharide (R04606, EC 2.4.1.182). Catalysed by lipid-A-disaccharide synthase: lpxB (J2N86_09455).
(6) Lipid A disaccharide => 2,3,2'3'-Tetrakis(3-hydroxytetradecanoyl)-D-glucosaminyl-1,6-beta-D-glucosamine 1,4'-bisphosphate. ATP + Lipid A disaccharide <=> ADP + 2,3,2'3'-Tetrakis(3-hydroxytetradecanoyl)-D-glucosaminyl-1,6-beta-D-glucosamine 1,4'-bisphosphate (R04657, EC 2.7.1.130). Catalysed by tetraacyldisaccharide 4'-kinase: J2N86_06745.
(7) 2,3,2'3'-Tetrakis(3-hydroxytetradecanoyl)-D-glucosaminyl-1,6-beta-D-glucosamine 1,4'-bisphosphate => 3-Deoxy-D-manno-octulosonyl-lipid IV(A). 2,3,2'3'-Tetrakis(3-hydroxytetradecanoyl)-D-glucosaminyl-1,6-beta-D-glucosamine 1,4'-bisphosphate + CMP-3-deoxy-D-manno-octulosonate <=> 3-Deoxy-D-manno-octulosonyl-lipid IV(A) + CMP (R04658, EC 2.4.99.12). Catalysed by 3-deoxy-D-manno-octulosonic-acid transferase: waaA (J2N86_04365).
(8) 3-Deoxy-D-manno-octulosonyl-lipid IV(A) => KDO2-lipid IVA. 3-Deoxy-D-manno-octulosonyl-lipid IV(A) + CMP-3-deoxy-D-manno-octulosonate <=> KDO2-lipid IVA + CMP (R05074, EC 2.4.99.13). Catalysed by 3-deoxy-D-manno-octulosonic-acid transferase: waaA.
(9) KDO2-lipid IVA => Lauroyl-KDO2-lipid IV(A). Dodecanoyl-[acyl-carrier protein] + KDO2-lipid IVA <=> Lauroyl-KDO2-lipid IV(A) + Acyl-carrier protein (R05146, EC 2.3.1.241). Catalysed by Kdo2-lipid IVA lauroyltransferase/acyltransferase: J2N86_01610.
(10) Lauroyl-KDO2-lipid IV(A) => KDO2-lipid A. Reaction R05075. No gene is listed for this step.

Further reactions
* Lipid IIA => Lipid IIB. Palmitoylphosphatidylcholine + Lipid IIA <=> 2-Acyl-sn-glycero-3-phosphocholine + Lipid IIB (R12206, EC 2.3.1.251). Catalysed by lipid IVA palmitoyltransferase: pagP (J2N86_00120).
* 2,3,2'3'-Tetrakis(3-hydroxytetradecanoyl)-D-glucosaminyl-1,6-beta-D-glucosamine 1,4'-bisphosphate => Lipid IVB. Palmitoylphosphatidylcholine + 2,3,2'3'-Tetrakis(3-hydroxytetradecanoyl)-D-glucosaminyl-1,6-beta-D-glucosamine 1,4'-bisphosphate <=> 2-Acyl-sn-glycero-3-phosphocholine + Lipid IVB (R12187, EC 2.3.1.251). Catalysed by lipid IVA palmitoyltransferase: pagP.
* Deacyl-lipid IVA => Deacyl-lipid IVB. Palmitoylphosphatidylcholine + Deacyl-lipid IVA <=> 2-Acyl-sn-glycero-3-phosphocholine + Deacyl-lipid IVB (R12200, EC 2.3.1.251). Catalysed by lipid IVA palmitoyltransferase: pagP.
* KDO2-lipid A => C16-KDO2-lipid A. Palmitoylphosphatidylcholine + KDO2-lipid A <=> 2-Acyl-sn-glycero-3-phosphocholine + C16-KDO2-lipid A (R12211, EC 2.3.1.251). Catalysed by lipid IVA palmitoyltransferase: pagP.
* Octadecanoyl-[acyl-carrier protein] + H. pylori KDO2-lipid IVA <=> Stearoyl-KDO2-lipid IVA + Acyl-carrier protein (R12193, EC 2.3.1.-). Catalysed by Kdo2-lipid IVA lauroyltransferase/acyltransferase: J2N86_01610.
* 3-Deoxy-D-manno-octulosonyl-lipid IV(A) + CMP-3-deoxy-D-manno-octulosonate <=> Di[3-deoxy-D-manno-octulosonyl]-lipid IV(A) + CMP (R06285, EC 2.4.99.13). Catalysed by 3-deoxy-D-manno-octulosonic-acid transferase: waaA.

Other genes on the map
* J2N86_07645: phosphoethanolamine--lipid
